A KEGG organism pathway
Organism: Macrococcus bovicus (Prokaryotes > Bacteria > Bacilli > Macrococcus)
The steps and any description are KEGG's general ones. This genome's genes are matched to them by orthology.
Only part of this genome's gene assignments is listed here.

Reaction sequence 1:
Step 1: Pyruvate + Thiamin diphosphate => 2-(alpha-Hydroxyethyl)thiamine diphosphate. Pyruvate + Thiamin diphosphate <=> 2-(alpha-Hydroxyethyl)thiamine diphosphate + CO2 (R00014, EC 1.2.4.1). Catalysed by pyruvate dehydrogenase E1 component subunit alpha: pdhA (QSV55_04290); pyruvate dehydrogenase E1 component subunit beta: QSV55_04295.
Step 2: 2-(alpha-Hydroxyethyl)thiamine diphosphate + Enzyme N6-(lipoyl)lysine <=> [Dihydrolipoyllysine-residue acetyltransferase] S-acetyldihydrolipoyllysine + Thiamin diphosphate (R03270, EC 1.2.4.1). Catalysed by pyruvate dehydrogenase E1 component subunit alpha: pdhA; pyruvate dehydrogenase E1 component subunit beta: QSV55_04295.
Step 3: [Dihydrolipoyllysine-residue acetyltransferase] S-acetyldihydrolipoyllysine <=> Acetyl-CoA + Enzyme N6-(dihydrolipoyl)lysine. Acetyl-CoA + Enzyme N6-(dihydrolipoyl)lysine <=> CoA + [Dihydrolipoyllysine-residue acetyltransferase] S-acetyldihydrolipoyllysine (R02569, EC 2.3.1.12). Catalysed by pyruvate dehydrogenase E2 component (dihydrolipoyllysine-residue acetyltransferase): QSV55_04300.
* Alternative to steps 1-3: Pyruvate => Acetyl-CoA. Pyruvate + CoA + NAD+ <=> Acetyl-CoA + CO2 + NADH + H+ (R00209, EC 1.2.1.104). Catalysed by pyruvate dehydrogenase E1 component subunit alpha: pdhA; pyruvate dehydrogenase E1 component subunit beta: QSV55_04295; dihydrolipoyl dehydrogenase: lpdA (QSV55_00835), lpdA (QSV55_04305); pyruvate dehydrogenase E2 component (dihydrolipoyllysine-residue acetyltransferase): QSV55_04300. Alternatively: 2 Reduced ferredoxin + Acetyl-CoA + CO2 + 2 H+ <=> 2 Oxidized ferredoxin + Pyruvate + CoA (R01196, EC 1.2.7.11). Catalysed by 2-oxoglutarate/2-oxoacid ferredoxin oxidoreductase subunit alpha: QSV55_05265; 2-oxoglutarate/2-oxoacid ferredoxin oxidoreductase subunit beta: QSV55_05270.
Step 4: Enzyme N6-(dihydrolipoyl)lysine <=> Enzyme N6-(lipoyl)lysine. Enzyme N6-(dihydrolipoyl)lysine + NAD+ <=> Enzyme N6-(lipoyl)lysine + NADH + H+ (R07618, EC 1.8.1.4). Catalysed by dihydrolipoyl dehydrogenase: lpdA.

Reaction sequence 2:
Step 1: Acetyl-CoA <=> Acetyl phosphate. Acetyl-CoA + Orthophosphate <=> CoA + Acetyl phosphate (R00230, EC 2.3.1.8). Catalysed by phosphate acetyltransferase: pta (QSV55_10520).
Step 2: Acetyl phosphate <=> Acetate. ATP + Acetate <=> ADP + Acetyl phosphate (R00315, EC 2.7.2.1). Catalysed by acetate kinase: QSV55_07795.

Further reactions:
* Pyruvate <=> Phosphoenolpyruvate. ATP + Pyruvate + Orthophosphate <=> AMP + Phosphoenolpyruvate + Diphosphate (R00206, EC 2.7.9.1). Catalysed by pyruvate, orthophosphate dikinase: ppdK (QSV55_02040).
* Phosphoenolpyruvate => Pyruvate. ATP + Pyruvate <=> ADP + Phosphoenolpyruvate (R00200, EC 2.7.1.40). Catalysed by pyruvate kinase: pyk (QSV55_07730).
* Acetyl-CoA + Formate <=> Pyruvate. Acetyl-CoA + Formate <=> CoA + Pyruvate (R00212, EC 2.3.1.54). Catalysed by formate C-acetyltransferase: pflB (QSV55_02745).
* Acetate <=> Acetyl adenylate. ATP + Acetate <=> Diphosphate + Acetyl adenylate (R00316, EC 6.2.1.1). Catalysed by acetyl-CoA synthetase: acsA (QSV55_04920).
* Acetyl adenylate <=> Acetyl-CoA. Acetyl adenylate + CoA <=> AMP + Acetyl-CoA (R00236, EC 6.2.1.1). Catalysed by acetyl-CoA synthetase: acsA.
* Pyruvate => Oxaloacetate. ATP + Pyruvate + HCO3- <=> ADP + Orthophosphate + Oxaloacetate (R00344, EC 6.4.1.1). Catalysed by pyruvate carboxylase: QSV55_04395.
* Acetyl-CoA => Malonyl-CoA. ATP + Acetyl-CoA + HCO3- <=> ADP + Orthophosphate + Malonyl-CoA (R00742, EC 6.4.1.2). Catalysed by acetyl-CoA carboxylase, biotin carboxylase subunit: accC (QSV55_06365); acetyl-CoA carboxylase carboxyl transferase subunit alpha: QSV55_07740; acetyl-CoA carboxylase carboxyl transferase subunit beta: accD (QSV55_07745); acetyl-CoA carboxylase biotin carboxyl carrier protein: accB (QSV55_06370).
* Oxaloacetate <=> Phosphoenolpyruvate. ATP + Oxaloacetate <=> ADP + Phosphoenolpyruvate + CO2 (R00341, EC 4.1.1.49). Catalysed by phosphoenolpyruvate carboxykinase (ATP): pckA (QSV55_08395).
* Phosphoenolpyruvate => Pyruvate. Nucleoside triphosphate + Pyruvate <=> NDP + Phosphoenolpyruvate (R02320, EC 2.7.1.40). Catalysed by pyruvate kinase: pyk.
* (S)-Malate <=> Fumarate. (S)-Malate <=> Fumarate + H2O (R01082, EC 4.2.1.2). Catalysed by fumarate hydratase, class II: fumC (QSV55_08720).
* (S)-Malate <=> Oxaloacetate. (S)-Malate + FAD <=> Oxaloacetate + FADH2 (R01257, EC 1.1.5.4). Catalysed by malate dehydrogenase (quinone): mqo (QSV55_02520).
* (S)-Lactate <=> Pyruvate. (S)-Lactate + NAD+ <=> Pyruvate + NADH + H+ (R00703, EC 1.1.1.27). Catalysed by L-lactate dehydrogenase: QSV55_01255.
* Acetaldehyde <=> Acetate. Acetaldehyde + NAD+ + H2O <=> Acetate + NADH + H+ (R00710, EC 1.2.1.3). Catalysed by aldehyde dehydrogenase (NAD+): QSV55_04900.
* Ethanol <=> Acetaldehyde. Ethanol + NAD+ <=> Acetaldehyde + NADH + H+ (R00754, EC 1.1.1.1). Catalysed by S-(hydroxymethyl)glutathione dehydrogenase / alcohol dehydrogenase: QSV55_01125.
* (R)-S-Lactoylglutathione => (R)-Lactate. (R)-S-Lactoylglutathione + H2O <=> Glutathione + (R)-Lactate (R01736, EC 3.1.2.6). Catalysed by hydroxyacylglutathione hydrolase: QSV55_06455.

The pathway described above: Pyruvate metabolism - Macrococcus bovicus
KEGG pathway mboc00620
Class: Metabolism > Carbohydrate metabolism

Modules complete in this genome:
* Phosphate acetyltransferase-acetate kinase pathway, acetyl-CoA => acetate (M00579)
* Pyruvate oxidation, pyruvate => acetyl-CoA (M00307)
